Organism: Nibricoccus aquaticus HZ-65, genome GCF_002310495.1 (Verrucomicrobiota); 5 of 24 orthologous groups of one pathway present.

- CysG, Uroporphyrinogen-III C-methyltransferase (COG0007; EC 2.1.1.107): CMV30_RS00530 (WP_096054216.1, 509 aa)
  uroporphyrinogen III + 2 S-adenosyl-L-methionine = precorrin-2 + 2 S-adenosyl-L-homocysteine + H(+)
- BtuR, ATP:corrinoid adenosyltransferase (COG2109; EC 2.5.1.17): CMV30_RS04255 (WP_096054860.1, 203 aa)
  (1) 2 cob(II)alamin + reduced [electron-transfer flavoprotein] + 2 ATP = 2 adenosylcob(III)alamin + 2 triphosphate + oxidized [electron-transfer flavoprotein] + 3 H(+). (2) 2 cob(II)yrinate a,c diamide + reduced [electron-transfer flavoprotein] + 2 ATP = 2 adenosylcob(III)yrinate a,c-diamide + 2 triphosphate + oxidized [electron-transfer flavoprotein] + 3 H(+)
- CbiB, Cobalamin biosynthesis protein CobD/CbiB (COG1270; EC 6.3.1.10): CMV30_RS04220 (WP_096054853.1, 339 aa)
  (1) (R)-1-aminopropan-2-yl phosphate + adenosylcob(III)yrate + ATP = adenosylcob(III)inamide phosphate + ADP + phosphate + H(+). (2) (R)-1-aminopropan-2-ol + adenosylcob(III)yrate + ATP = adenosylcob(III)inamide + ADP + phosphate + H(+)
- SirB, Sirohydrochlorin ferrochelatase (COG2138; EC 4.99.1.3): CMV30_RS16455 (WP_217494414.1, 282 aa)
  (1) Co-sirohydrochlorin + 2 H(+) = sirohydrochlorin + Co(2+). (2) Co-precorrin-2 + 3 H(+) = precorrin-2 + Co(2+)
- CbiZ, Adenosylcobinamide hydrolase (COG1865; EC 3.5.1.90): CMV30_RS04225 (WP_096054854.1, 439 aa)
  adenosylcob(III)inamide + H2O = (R)-1-aminopropan-2-ol + adenosylcob(III)yrate
Not found in this genome: CobF (COG2243), CobJ (COG1010), CobM (COG2875), CobK (COG2099), CobL (COG2241), CobL (COG2242), CobH (COG2082), CobB (COG1797), CobN (COG1429), CobT2 (COG4547), PduO (COG2096), CobQ (COG1492), CobY (COG2266), CobU (COG2087), CobS (COG0368), CbiK (COG4822), CbiG (COG2073), CbiD (COG1903), CobT (COG2038)

Pathway or system: Cobalamine/B12 biosynthesis.
